MapMan bin: Coenzyme metabolism > molybdenum cofactor biosynthesis > molybdenum ion insertion
Species: Arabidopsis thaliana
Database: MapMan bin assignment (PLAZA 5.0)
Identifier: 7.1.3
Parent bin: Coenzyme metabolism > molybdenum cofactor biosynthesis
Child terms with annotated genes: Coenzyme metabolism > molybdenum cofactor biosynthesis > molybdenum ion insertion > bifunctional molybdopterin adenylyltransferase and molybdenumtransferase (CNX1) (1)

Coenzyme metabolism > molybdenum cofactor biosynthesis > molybdenum ion insertion > bifunctional molybdopterin adenylyltransferase and molybdenumtransferase (CNX1) (1):
B73
